L-histidine biosynthesis in Klenkia brasiliensis

Class: Amino-acid biosynthesis. Proteins placed by automatic annotation (unreviewed entries).

Sub-pathway: L-histidine from 5-phospho-alpha-D-ribose 1-diphosphate
Step 1 of 9: ATP phosphoribosyltransferase (EC 2.4.2.17). Genes: hisG (SAMN05660324_3143, A0A1G7VNH8)
  1-(5-phospho-beta-D-ribosyl)-ATP + diphosphate = 5-phospho-alpha-D-ribose 1-diphosphate + ATP [RHEA:18473]
Step 2 of 9: phosphoribosyl-ATP diphosphatase (EC 3.6.1.31). Genes: SAMN05660324_3142 (A0A1G7VN65)
  1-(5-phospho-beta-D-ribosyl)-ATP + H2O = 1-(5-phospho-beta-D-ribosyl)-5'-AMP + diphosphate + H(+) [RHEA:22828]
Step 3 of 9: phosphoribosyl-AMP cyclohydrolase (EC 3.5.4.19); phosphoribosyl-ATP diphosphatase (EC 3.6.1.31). Genes: hisI (SAMN05660324_3039, A0A1G7VF76)
  1-(5-phospho-beta-D-ribosyl)-5'-AMP + H2O = 1-(5-phospho-beta-D-ribosyl)-5-[(5-phospho-beta-D-ribosylamino)methylideneamino]imidazole-4-carboxamide [RHEA:20049]
  1-(5-phospho-beta-D-ribosyl)-ATP + H2O = 1-(5-phospho-beta-D-ribosyl)-5'-AMP + diphosphate + H(+) [RHEA:22828]
Step 4 of 9: 1-(5-phosphoribosyl)-5-[(5-phosphoribosylamino)methylideneamino]imidazole-4-carboxamide isomerase (EC 5.3.1.16). Genes: hisA (SAMN05660324_3028, A0A1G7VE03)
  1-(5-phospho-beta-D-ribosyl)-5-[(5-phospho-beta-D-ribosylamino)methylideneamino]imidazole-4-carboxamide = 5-[(5-phospho-1-deoxy-D-ribulos-1-ylimino)methylamino]-1-(5-phospho-beta-D-ribosyl)imidazole-4-carboxamide [RHEA:15469]
Step 5 of 9: imidazole glycerol-phosphate synthase (EC 4.3.2.10). Genes: hisF (SAMN05660324_3030, A0A1G7VE63)
  5-[(5-phospho-1-deoxy-D-ribulos-1-ylimino)methylamino]-1-(5-phospho-beta-D-ribosyl)imidazole-4-carboxamide + L-glutamine = D-erythro-1-(imidazol-4-yl)glycerol 3-phosphate + 5-amino-1-(5-phospho-beta-D-ribosyl)imidazole-4-carboxamide + L-glutamate + H(+) [RHEA:24793]
Step 5 of 9: imidazole glycerol-phosphate synthase (EC 4.3.2.10); glutaminase (EC 3.5.1.2). Genes: hisH (SAMN05660324_3024, A0A1G7VEF8)
  5-[(5-phospho-1-deoxy-D-ribulos-1-ylimino)methylamino]-1-(5-phospho-beta-D-ribosyl)imidazole-4-carboxamide + L-glutamine = D-erythro-1-(imidazol-4-yl)glycerol 3-phosphate + 5-amino-1-(5-phospho-beta-D-ribosyl)imidazole-4-carboxamide + L-glutamate + H(+) [RHEA:24793]
  L-glutamine + H2O = L-glutamate + NH4(+) [RHEA:15889]
Step 6 of 9: imidazoleglycerol-phosphate dehydratase (EC 4.2.1.19). Genes: hisB (SAMN05660324_3020, A0A1G7VDN2)
  D-erythro-1-(imidazol-4-yl)glycerol 3-phosphate = 3-(imidazol-4-yl)-2-oxopropyl phosphate + H2O [RHEA:11040]
Step 7 of 9: histidinol-phosphate transaminase (EC 2.6.1.9). Genes: hisC (SAMN05660324_3019, A0A1G7VD73)
  L-histidinol phosphate + 2-oxoglutarate = 3-(imidazol-4-yl)-2-oxopropyl phosphate + L-glutamate [RHEA:23744]
Step 8 of 9: histidinol-phosphatase (EC 3.1.3.15). Genes: SAMN05660324_3331 (A0A1G7WG72), SAMN05660324_3911 (A0A1G7Y443)
  L-histidinol phosphate + H2O = L-histidinol + phosphate [RHEA:14465]
Step 9 of 9: histidinol dehydrogenase (EC 1.1.1.23). Genes: hisD (SAMN05660324_3018, A0A1G7VDD8)
  L-histidinol + 2 NAD(+) + H2O = L-histidine + 2 NADH + 3 H(+) [RHEA:20641]
